# RNA degradation - Novosphingobium aromaticivorans
KEGG pathway nar03018
Organism: Novosphingobium aromaticivorans (Prokaryotes > Bacteria > Alphaproteobacteria > Novosphingobium)
Genes are placed on KEGG's reference pathway by orthology. The organism may not use every step.
Class: Genetic Information Processing > Folding, sorting and degradation

Genes:
  Saro_1755: NUDIX hydrolase [K08311; EC 3.6.1.-]
  Saro_2318: RNAse E [K08300; EC 3.1.26.12]
  Saro_2223: enolase [K01689; EC 4.2.1.11]
  Saro_2482: Polyribonucleotide nucleotidyltransferase [K00962; EC 2.7.7.8]
  Saro_0237: DEAD/DEAH box helicase-like protein [K11927; EC 5.6.2.7]
  Saro_1948: RNAse R [K12573; EC 3.1.13.1]
  Saro_2584: DEAD/DEAH box helicase-like protein [K05592; EC 5.6.2.7]
  Saro_3200: ATP-dependent DNA helicase RecQ [K03654; EC 5.6.2.4]
  Saro_0120: transcription termination factor Rho [K03628]
  Saro_2284: beta-lactamase-like protein [K12574; EC 3.1.-.-]
  Saro_2054: Chaperone DnaK [K04043]
  Saro_0035: chaperonin GroEL [K04077; EC 5.6.1.7]
  Saro_1931: RNA-binding protein Hfq [K03666]
  Saro_1021: Polynucleotide adenylyltransferase region [K00970; EC 2.7.7.19]
